Other types of O-glycan biosynthesis - Punctularia strigosozonata
KEGG pathway psq00514
Organism: Punctularia strigosozonata (Eukaryotes > Fungi > Basidiomycetes > Agaricomycetes)
The steps and any description are KEGG's general ones. This genome's genes are matched to them by orthology.
Class: Metabolism > Glycan biosynthesis and metabolism

Reactions:
* Dolichyl phosphate D-mannose + [Protein]-L-serine <=> Dolichyl phosphate + G13027 (R07620, EC 2.4.1.109). Catalysed by dolichyl-phosphate-mannose-protein mannosyltransferase: PUNSTDRAFT_146567, PUNSTDRAFT_71382, PUNSTDRAFT_145373.
* GDP-D-mannose + G13027 <=> GDP + G10737 (R09300, EC 2.4.1.-). Catalysed by alpha 1,2-mannosyltransferase: PUNSTDRAFT_90152, PUNSTDRAFT_127275, PUNSTDRAFT_89589, PUNSTDRAFT_102490.
* GDP-D-mannose + G10737 <=> GDP + G10842 (R09301, EC 2.4.1.-). Catalysed by alpha 1,2-mannosyltransferase: PUNSTDRAFT_90152, PUNSTDRAFT_127275, PUNSTDRAFT_89589, PUNSTDRAFT_102490.
* UDP-N-acetyl-D-glucosamine + [Protein]-L-serine <=> UDP + G12573 (R09304, EC 2.4.1.255). Catalysed by protein O-GlcNAc transferase: PUNSTDRAFT_140213.
